MapMan bin: Protein homeostasis > ubiquitin-proteasome system > ubiquitin-fold protein conjugation > Cullin-based ubiquitylation complexes > SKP1-CUL1-FBX (SCF) E3 ubiquitin ligase complexes > scaffold component CUL1/CUL2
Species: Physcomitrium patens
Database: MapMan bin assignment (MapMan store resource 542)
Identifier: 19.2.2.8.1.1
Parent bin: Protein homeostasis > ubiquitin-proteasome system > ubiquitin-fold protein conjugation > Cullin-based ubiquitylation complexes > SKP1-CUL1-FBX (SCF) E3 ubiquitin ligase complexes

Genes assigned to this bin (3):
- pp3c6_12900v3.1
- pp3c5_14660v3.1
- pp3c16_1640v3.1
